One subsystem of 358742.4 (emmamglass/ProbioticsAndWomensHealth), a genome-scale metabolic model of Enterocloster aldenensis: 3 reactions and 1 gene.
The model file names no subsystems; reactions are grouped by the subsystem or pathway that their identifiers have in BiGG, VMH, KEGG or MetaCyc, so a group may be only a fragment of its pathway.
Identifiers like mari:ACP86_10995 are KEGG genes, often of other species, which seem to stand in for this genome's matching genes.

reaction | equation | compartment | EC | gene rule | PMID
rxn07804 | Trinitrotoluene + 2 NADPH + 2 H+ <-> 4-Hydroxylamino-2,6-dinitrotoluene + H2O + 2 NADP | cytosol | 1.-.-.- | mari:ACP86_10995 | -
rxn07807 | 2 NADH + 2 H+ + Trinitrotoluene <-> H2O + 2 NAD + 4-Hydroxylamino-2,6-dinitrotoluene | cytosol | 1.-.-.- | mari:ACP86_10995 | -
rxn07832 | 2 NADH + 2 H+ + Trinitrotoluene <-> 2-Hydroxylamino-4,6-dinitrotoluene + H2O + 2 NAD | cytosol | 1.-.-.- | mari:ACP86_10995 | -

Subsystem: Nitrotoluene degradation